# Lipid metabolism > fatty acid metabolism > fatty acid degradation > auxiliary degradation activities

Organism: Cucumis sativus
Source: MapMan bin assignment (MapMan store resource 536)

Lipid metabolism > fatty acid metabolism > fatty acid degradation > auxiliary degradation activities > dodecenoyl-CoA isomerase (5):
csav3_3g012350, csav3_3g012330, csav3_3g012340, csav3_3g012360, csav3_5g026420

Lipid metabolism > fatty acid metabolism > fatty acid degradation > auxiliary degradation activities > dienoyl-CoA isomerase (1):
- csav3_4g002910

Lipid metabolism > fatty acid metabolism > fatty acid degradation > auxiliary degradation activities > dienoyl-CoA reductase (1):
- csav3_7g022900

Lipid metabolism > fatty acid metabolism > fatty acid degradation > auxiliary degradation activities > acyl-CoA thioesterase (1):
csav3_5g034440

Identifier: 5.1.9.5
Parent bin: Lipid metabolism > fatty acid metabolism > fatty acid degradation
Child terms with annotated genes: Lipid metabolism > fatty acid metabolism > fatty acid degradation > auxiliary degradation activities > dodecenoyl-CoA isomerase (5); Lipid metabolism > fatty acid metabolism > fatty acid degradation > auxiliary degradation activities > dienoyl-CoA isomerase (1); Lipid metabolism > fatty acid metabolism > fatty acid degradation > auxiliary degradation activities > dienoyl-CoA reductase (1); Lipid metabolism > fatty acid metabolism > fatty acid degradation > auxiliary degradation activities > acyl-CoA thioesterase (1)
